# Pyruvate metabolism - Clostridium baratii
KEGG pathway cbv00620
Organism: Clostridium baratii (Prokaryotes > Bacteria > Clostridia > Clostridium)
Derived from the reference map by orthology, which does not show that the pathway is active here.
Class: Metabolism > Carbohydrate metabolism

Pyruvate oxidation, pyruvate => acetyl-CoA (module M00307, complete in this genome)
1. Pyruvate + Thiamin diphosphate => 2-(alpha-Hydroxyethyl)thiamine diphosphate. Reaction R00014. No gene is listed for this step.
2. 2-(alpha-Hydroxyethyl)thiamine diphosphate + Enzyme N6-(lipoyl)lysine => [Dihydrolipoyllysine-residue acetyltransferase] S-acetyldihydrolipoyllysine + Thiamin diphosphate. Reaction R03270. No gene is listed for this step.
3. [Dihydrolipoyllysine-residue acetyltransferase] S-acetyldihydrolipoyllysine <=> Acetyl-CoA + Enzyme N6-(dihydrolipoyl)lysine. Reaction R02569. No gene is listed for this step.
* Alternative to steps 1-3: Pyruvate => Acetyl-CoA. Pyruvate + CoA + NAD+ <=> Acetyl-CoA + CO2 + NADH + H+ (R00209, EC 1.2.1.104). Catalysed by dihydrolipoyl dehydrogenase: lpdA (U729_2127). Alternatively: 2 Reduced ferredoxin + Acetyl-CoA + CO2 + 2 H+ <=> 2 Oxidized ferredoxin + Pyruvate + CoA (R01196, EC 1.2.7.1, 1.2.7.11). Catalysed by 2-oxoglutarate/2-oxoacid ferredoxin oxidoreductase subunit alpha: U729_1762; 2-oxoglutarate/2-oxoacid ferredoxin oxidoreductase subunit beta: U729_1761; pyruvate-ferredoxin/flavodoxin oxidoreductase: nifJ (U729_96). Alternatively: Pyruvate + CoA + Oxidized flavodoxin <=> Acetyl-CoA + CO2 + Reduced flavodoxin (R10866, EC 1.2.8.1). Catalysed by pyruvate-ferredoxin/flavodoxin oxidoreductase: nifJ.
4. Enzyme N6-(dihydrolipoyl)lysine <=> Enzyme N6-(lipoyl)lysine. Enzyme N6-(dihydrolipoyl)lysine + NAD+ <=> Enzyme N6-(lipoyl)lysine + NADH + H+ (R07618, EC 1.8.1.4). Catalysed by dihydrolipoyl dehydrogenase: lpdA.

Phosphate acetyltransferase-acetate kinase pathway, acetyl-CoA => acetate (module M00579, complete in this genome)
1. Acetyl-CoA <=> Acetyl phosphate. Acetyl-CoA + Orthophosphate <=> CoA + Acetyl phosphate (R00230, EC 2.3.1.8). Catalysed by phosphate acetyltransferase: pta (U729_2826).
2. Acetyl phosphate <=> Acetate. ATP + Acetate <=> ADP + Acetyl phosphate (R00315, EC 2.7.2.1). Catalysed by acetate kinase: ackA (U729_262), ackA (U729_2825).

Further reactions
* Pyruvate <=> Phosphoenolpyruvate. ATP + Pyruvate + Orthophosphate <=> AMP + Phosphoenolpyruvate + Diphosphate (R00206, EC 2.7.9.1). Catalysed by pyruvate, orthophosphate dikinase: ppdK (U729_29).
* Phosphoenolpyruvate => Pyruvate. ATP + Pyruvate <=> ADP + Phosphoenolpyruvate (R00200, EC 2.7.1.40). Catalysed by pyruvate kinase: pyk (U729_1700), U729_1960, pyk (U729_643), pyk (U729_761).
* Acetyl phosphate => Acetate. Acetyl phosphate + H2O <=> Acetate + Orthophosphate (R00317, EC 3.6.1.7). Catalysed by acylphosphatase: U729_3060.
* Acetyl-CoA + Formate <=> Pyruvate. Acetyl-CoA + Formate <=> CoA + Pyruvate (R00212, EC 2.3.1.54). Catalysed by formate C-acetyltransferase: pflB (U729_2032).
* Acetyl-CoA => Acetoacetyl-CoA. 2 Acetyl-CoA <=> CoA + Acetoacetyl-CoA (R00238, EC 2.3.1.9). Catalysed by acetyl-CoA C-acetyltransferase: thlA (U729_1621).
* Acetyl-CoA => (R)-2-Hydroxybutane-1,2,4-tricarboxylate. Acetyl-CoA + H2O + 2-Oxoglutarate <=> (R)-2-Hydroxybutane-1,2,4-tricarboxylate + CoA (R00271, EC 2.3.3.14). Catalysed by homocitrate synthase NifV: nifV (U729_1236).
* Acetyl-CoA => Malonyl-CoA. ATP + Acetyl-CoA + HCO3- <=> ADP + Orthophosphate + Malonyl-CoA (R00742, EC 6.4.1.2). Catalysed by acetyl-CoA carboxylase, biotin carboxylase subunit: accC (U729_2536); acetyl-CoA carboxylase carboxyl transferase subunit alpha: accA (U729_2538); acetyl-CoA carboxylase carboxyl transferase subunit beta: accD (U729_2537); acetyl-CoA carboxylase biotin carboxyl carrier protein: accB (U729_2534).
* Acetyl-CoA => alpha-Isopropylmalate. alpha-Isopropylmalate + CoA <=> Acetyl-CoA + 3-Methyl-2-oxobutanoic acid + H2O (R01213, EC 2.3.3.13). Catalysed by 2-isopropylmalate synthase: U729_1414, U729_3063.
* (R)-Lactate => Pyruvate. (R)-Lactate + 2 NAD+ + 2 Reduced ferredoxin <=> Pyruvate + 2 NADH + 2 Oxidized ferredoxin (R13049, EC 1.1.1.436). Catalysed by lactate dehydrogenase (NAD+,ferredoxin) subunit LctD: U729_1781; lactate dehydrogenase (NAD+,ferredoxin) subunit LctC: U729_1780; lactate dehydrogenase (NAD+,ferredoxin) subunit LctB: U729_1779.
* Phosphoenolpyruvate => Pyruvate. Nucleoside triphosphate + Pyruvate <=> NDP + Phosphoenolpyruvate (R02320, EC 2.7.1.40). Catalysed by pyruvate kinase: pyk, U729_1960.
* (S)-Malate <=> Fumarate. (S)-Malate <=> Fumarate + H2O (R01082, EC 4.2.1.2). Catalysed by fumarate hydratase subunit alpha: U729_1385; fumarate hydratase subunit beta: U729_1386.
* (S)-Malate => (S)-Lactate. (S)-Malate <=> (S)-Lactate + CO2 (R11074, EC 4.1.1.101). Catalysed by malolactic enzyme: U729_2458.
* (S)-Lactate <=> Pyruvate. (S)-Lactate + NAD+ <=> Pyruvate + NADH + H+ (R00703, EC 1.1.1.27). Catalysed by L-lactate dehydrogenase: U729_2036, U729_878.
* (S)-Lactate <=> (R)-Lactate (R01450, EC 5.1.2.1). Catalysed by lactate racemase: U729_1766.
* (S)-Lactate => Pyruvate. (S)-Lactate + 2 NAD+ + 2 Reduced ferredoxin <=> Pyruvate + 2 NADH + 2 Oxidized ferredoxin (R13050, EC 1.1.1.436). Catalysed by lactate dehydrogenase (NAD+,ferredoxin) subunit LctD: U729_1781; lactate dehydrogenase (NAD+,ferredoxin) subunit LctC: U729_1780; lactate dehydrogenase (NAD+,ferredoxin) subunit LctB: U729_1779.
* Acetaldehyde <=> Acetyl-CoA. Acetaldehyde + CoA + NAD+ <=> Acetyl-CoA + NADH + H+ (R00228, EC 1.2.1.10). Catalysed by acetaldehyde dehydrogenase (acetylating): U729_808.
* Acetaldehyde <=> Acetate. Acetaldehyde + NAD+ + H2O <=> Acetate + NADH + H+ (R00710, EC 1.2.1.3). Catalysed by aldehyde dehydrogenase (NAD+): U729_1455.
* (R)-S-Lactoylglutathione => (R)-Lactate. (R)-S-Lactoylglutathione + H2O <=> Glutathione + (R)-Lactate (R01736, EC 3.1.2.6). Catalysed by hydroxyacylglutathione hydrolase: U729_3015.
* (R)-S-Lactoylglutathione <=> Methylglyoxal. (R)-S-Lactoylglutathione <=> Glutathione + Methylglyoxal (R02530, EC 4.4.1.5). Catalysed by lactoylglutathione lyase: U729_2196, U729_683.

Compounds on the reference map, across all species
Pyruvate; Acetyl-CoA; Acetate; Oxaloacetate; Succinate; Formate; Thiamin diphosphate; Phosphoenolpyruvate; Malonyl-CoA; Acetaldehyde; Fumarate; (S)-Malate; (S)-Lactate; Acetyl phosphate; (R)-Lactate; Acetoacetyl-CoA; (S)-Lactaldehyde; Ethanol; Methylglyoxal; (R)-Lactaldehyde; (R)-2-Hydroxybutane-1,2,4-tricarboxylate; (R)-2-Ethylmalate; alpha-Isopropylmalate; Acetylenedicarboxylate; (R)-S-Lactoylglutathione; 2-Hydroxyethylenedicarboxylate; 2-(alpha-Hydroxyethyl)thiamine diphosphate; Acetyl adenylate; 2-Propylmalate; Enzyme N6-(lipoyl)lysine; Enzyme N6-(dihydrolipoyl)lysine; [Dihydrolipoyllysine-residue acetyltransferase] S-acetyldihydrolipoyllysine

Modules complete in this genome
* Phosphate acetyltransferase-acetate kinase pathway, acetyl-CoA => acetate (M00579)
* Pyruvate oxidation, pyruvate => acetyl-CoA (M00307)

Related pathways
* Glycolysis / Gluconeogenesis; Citrate cycle (TCA cycle); Fatty acid biosynthesis; Alanine, aspartate and glutamate metabolism; Glycine, serine and threonine metabolism; Valine, leucine and isoleucine biosynthesis; Lysine biosynthesis; Glyoxylate and dicarboxylate metabolism; Propanoate metabolism; Butanoate metabolism; Nicotinate and nicotinamide metabolism
